Pathway: Cornified envelope formation - Triplophysa dalaica
KEGG pathway tdw04382
Organism: Triplophysa dalaica (Eukaryotes > Animals > Fishes > Cypriniformes)
Genes are placed on KEGG's reference pathway by orthology. The organism may not use every step.
Class: Organismal Systems > Development and regeneration

[Interactions and regulation (reference wiring, genes placed by orthology)]
Ultra-long-chain omega-hydroxy fatty acid binds the complex of krt8 group (krt8, krt4, 130409221 [KRT2], zgc:158846, si:dkey-222f2.1) + dsg2l/dsg2.1.

[Genes]
sptlc1 (130411774): serine palmitoyltransferase [K00654; EC 2.3.1.50]
sptlc3 (130431509): serine palmitoyltransferase [K00654; EC 2.3.1.50]
sptlc2b (130434573): serine palmitoyltransferase [K00654; EC 2.3.1.50]
sptlc2a (130436570): serine palmitoyltransferase [K00654; EC 2.3.1.50]
ugcg (130411532): ceramide glucosyltransferase [K00720; EC 2.4.1.80]
gba1 (130432890): glucosylceramidase [K01201; EC 3.2.1.45]
furinb (130414511): furin (paired basic amino acid cleaving enzyme) b isoform X1 [K01349; EC 3.4.21.75]
furina (130429494): furin (paired basic amino acid cleaving enzyme) a [K01349; EC 3.4.21.75]
si:dkeyp-50d11.2 (130407563): calpain-1 catalytic subunit [K01367; EC 3.4.22.52]
capn1 (130428658): calpain-1 catalytic subunit [K01367; EC 3.4.22.52]
capn1b (130429402): calpain-1 catalytic subunit b [K01367; EC 3.4.22.52]
capn1a (130431460): calpain 1, (mu/I) large subunit a [K01367; EC 3.4.22.52]
si:ch211-202f3.3 (130436764): calpain-1 catalytic subunit [K01367; EC 3.4.22.52]
blmh (130429129): bleomycin hydrolase [K01372; EC 3.4.22.40]
padi2 (130424256): protein-arginine deiminase [K01481; EC 3.5.3.15]
hal (130413733): histidine ammonia-lyase [K01745; EC 4.3.1.3]
ppp2r1ba (130419923): protein phosphatase 2, regulatory subunit A, beta a [K03456]
ppp2r1bb (130428938): serine/threonine-protein phosphatase 2A 65 kDa regulatory subunit A beta isoform [K03456]
ppp2r2aa (130407081): serine/threonine-protein phosphatase 2A 55 kDa regulatory subunit B alpha isoform [K04354]
ppp2r2bb (130407601): protein phosphatase 2, regulatory subunit B, beta b isoform X1 [K04354]
ppp2r2ab (130411840): serine/threonine-protein phosphatase 2A 55 kDa regulatory subunit B alpha isoform [K04354]
ppp2r2ca (130435402): protein phosphatase 2, regulatory subunit B, gamma a [K04354]
ppp2r2ba (130438046): serine/threonine-protein phosphatase 2A 55 kDa regulatory subunit B beta isoform isoform X1 [K04354]
ppp2r2cb (130438444): serine/threonine-protein phosphatase 2A 55 kDa regulatory subunit B beta isoform [K04354]
ppp2r2d (130439027): serine/threonine-protein phosphatase 2A 55 kDa regulatory subunit B delta isoform [K04354]
ppp2cab (130408427): serine/threonine-protein phosphatase 2A catalytic subunit alpha isoform [K04382; EC 3.1.3.16]
ppp2cb (130411757): serine/threonine-protein phosphatase 2A catalytic subunit beta isoform [K04382; EC 3.1.3.16]
ppp2caa (130437680): protein phosphatase 2 catalytic subunit alpha a [K04382; EC 3.1.3.16]
kdsr (130418201): 3-dehydrosphinganine reductase [K04708; EC 1.1.1.102]
tgm1l1 (130417574): protein-glutamine gamma-glutamyltransferase K [K05619; EC 2.3.2.13]
abca12 (130427230): ATP-binding cassette, subfamily A (ABC1), member 12 [K05646]
tjp1b (130413796): tight junction protein 1 [K05701]
tjp1a (130418355): tight junction protein 1 [K05701]
cldn5a (130407109): claudin [K06087]
130407505: claudin [K06087]
cldn3d (130407506): claudin [K06087]
cldnb (130407507): claudin [K06087]
130407508: claudin [K06087]
130407509: claudin [K06087]
130407511: claudin [K06087]
cldn28 (130407743): claudin [K06087]
cldn2 (130407895): claudin [K06087]
cldn3c (130408139): claudin [K06087]
cldn30 (130408499): claudin [K06087]
130410186: claudin [K06087]
cldn19 (130410582): claudin [K06087]
130410673: claudin [K06087]
cldn23.2 (130411331): claudin [K06087]
cldn5b (130412067): claudin [K06087]
cldn7b (130412197): claudin [K06087]
cldn11b (130413080): claudin [K06087]
cldn35 (130415210): claudin [K06087]
cldn18 (130416927): claudin [K06087]
cldn15la (130417942): claudin [K06087]
cldn11a (130417944): claudin [K06087]
cldn1 (130418364): claudin [K06087]
cldn15b (130419554): claudin [K06087]
cldn26 (130419889): claudin [K06087]
cldn34a (130424246): claudin [K06087]
cldn15a (130424332): claudin [K06087]
cldn10a (130424708): claudin [K06087]
130424986: claudin [K06087]
cldnk (130426167): claudin [K06087]
cldni (130426692): claudin [K06087]
cldn10c (130427072): claudin [K06087]
cldn10b (130427555): claudin [K06087]
130428227: claudin [K06087]
130428461: claudin [K06087]
cldnj (130428501): claudin [K06087]
cldne (130428503): claudin [K06087]
130428504: claudin [K06087]
130428505: claudin [K06087]
cldn8.1 (130428877): claudin [K06087]
cldn8.2 (130428928): claudin [K06087]
130429079: claudin [K06087]
cldn15lb (130429216): claudin [K06087]
cldn7a (130429805): claudin [K06087]
cldn12 (130433577): claudin [K06087]
130433891: claudin [K06087]
130436705: claudin [K06087]
cldng (130438890): claudin [K06087]
ocln1 (130417303): occludin [K06088]
si:ch73-61d6.3 (130440419): occludin [K06088]
col4a6 (130417166): collagen type IV alpha [K06237]
col4a5 (130418161): collagen type IV alpha [K06237]
col4a2 (130427225): collagen type IV alpha [K06237]
col4a1 (130427226): collagen type IV alpha [K06237]
col4a3 (130428427): collagen type IV alpha [K06237]
col4a4 (130428429): collagen type IV alpha [K06237]
lama5 (130408780): laminin, alpha 3/5 [K06240]
130409539: laminin, alpha 3/5 [K06240]
si:ch211-241e1.3 (130418318): laminin, alpha 3/5 [K06240]
lamb3 (130429765): laminin, beta 3 [K06244]
lamc2 (130418232): laminin, gamma 2 [K06246]
itga6a (130427328): integrin alpha-6 isoform X1 [K06485]
itga6b (130433919): integrin alpha-6b isoform X1 [K06485]
itga6l (130438119): integrin alpha-6 [K06485]
itgb4 (130407127): integrin beta-4 isoform X1 [K06525]
dsg2l (130417558): desmoglein-2-like protein isoform X1 [K07597]
dsg2.1 (130434677): desmoglein-2.1 isoform X1 [K07597]
col17a1a (130408343): collagen type XVII alpha [K07603]
col17a1b (130432143): collagen type XVII alpha [K07603]
130409336: type I keratin, acidic [K07604]
krt95 (130409966): type I keratin, acidic [K07604]
130410262: type I keratin, acidic [K07604]
130410719: type I keratin, acidic [K07604]
krt15 (130410720): type I keratin, acidic [K07604]
krt99 (130410722): type I keratin, acidic [K07604]
krt94 (130410724): type I keratin, acidic [K07604]
krt98 (130410725): type I keratin, acidic [K07604]
si:ch211-243g18.2 (130411755): type I keratin, acidic [K07604]
krt92 (130415397): type I keratin, acidic [K07604]
130415404: type I keratin, acidic [K07604]
130415699: type I keratin, acidic [K07604]
130415904: type I keratin, acidic [K07604]
krt1-c5 (130419804): type I keratin, acidic [K07604]
krt18b (130424888): type I keratin, acidic [K07604]
krt97 (130430615): type I keratin, acidic [K07604]
130409221: type II keratin, basic [K07605]
krt8 (130409435): type II keratin, basic [K07605]
krt4 (130424472): type II keratin, basic [K07605]
zgc:158846 (130424567): type II keratin, basic [K07605]
si:dkey-222f2.1 (130429875): type II keratin, basic [K07605]
st14b (130407583): suppressor of tumorigenicity protein 14 [K08670; EC 3.4.21.109]
st14 (130429061): suppressor of tumorigenicity protein 14 [K08670; EC 3.4.21.109]
st14a (130436024): suppressor of tumorigenicity protein 14 [K08670; EC 3.4.21.109]
pcsk6 (130412473): proprotein convertase subtilisin/kexin type 6 [K08672; EC 3.4.21.-]
ephx2 (130436857): bifunctional epoxide hydrolase 2 [K08726; EC 3.3.2.10, 3.1.3.76]
slc27a4 (130411836): solute carrier family 27 (fatty acid transporter), member 1/4 [K08745; EC 6.2.1.-]
slc27a1a (130426607): solute carrier family 27 (fatty acid transporter), member 1/4 [K08745; EC 6.2.1.-]
slc27a1b (130437232): solute carrier family 27 (fatty acid transporter), member 1/4 [K08745; EC 6.2.1.-]
jupa (130410541): junction plakoglobin [K10056]
jupb (130415697): junction plakoglobin [K10056]
elovl1b (130409984): elongation of very long chain fatty acids protein 1 [K10247; EC 2.3.1.199]
elovl1a (130418242): elongation of very long chain fatty acids protein 1 [K10247; EC 2.3.1.199]
elovl4b (130409518): elongation of very long chain fatty acids protein 4 [K10249; EC 2.3.1.199]
elovl8a (130418166): elongation of very long chain fatty acids protein 4 [K10249; EC 2.3.1.199]
elovl4a (130432350): elongation of very long chain fatty acids protein 4 [K10249; EC 2.3.1.199]
elovl8b (130440114): elongation of very long chain fatty acids protein 4 [K10249; EC 2.3.1.199]
dspa (130417200): desmoplakin [K10381]
wu:fi04e12 (130434119): desmoplakin [K10381]
dst (130431206): dystonin [K10382]
evpla (130425054): envoplakin [K10383]
evplb (130425900): envoplakin [K10383]
ppl (130425539): periplakin [K10386]
pkp1a (130409025): plakophilin 1 [K10387]
pkp1b (130425252): plakophilin 1 [K10387]
pleca (130416083): plectin [K10388]
ppp2r3a (130417750): serine/threonine-protein phosphatase 2A regulatory subunit B'' subunit alpha [K11583]
ppp2r3b (130428013): serine/threonine-protein phosphatase 2A regulatory subunit B'' subunit beta isoform X1 [K11583]
ppp2r3c (130437407): serine/threonine-protein phosphatase 2A regulatory subunit B'' subunit gamma [K11583]
ppp2r5b (130425983): serine/threonine-protein phosphatase 2A 56 kDa regulatory subunit beta isoform isoform X1 [K11584]
ppp2r5d (130431343): serine/threonine-protein phosphatase 2A 56 kDa regulatory subunit delta isoform isoform X1 [K11584]
130431694: serine/threonine-protein phosphatase 2A 56 kDa regulatory subunit epsilon isoform [K11584]
ppp2r5eb (130431717): protein phosphatase 2, regulatory subunit B', epsilon [K11584]
ppp2r5cb (130434014): protein phosphatase 2, regulatory subunit B', gamma b isoform X1 [K11584]
ppp2r5a (130434180): serine/threonine-protein phosphatase 2A 56 kDa regulatory subunit alpha isoform [K11584]
ppp2r5ea (130434628): protein phosphatase 2, regulatory subunit B', epsilon [K11584]
ppp2r5ca (130436624): serine/threonine-protein phosphatase 2A 56 kDa regulatory subunit gamma isoform isoform X1 [K11584]
pkp2 (130421006): plakophilin 2 [K12642]
abhd5b (130416049): abhydrolase domain-containing protein 5 [K13699; EC 2.3.1.51]
abhd5a (130433211): abhydrolase domain-containing protein 5 [K13699; EC 2.3.1.51]
col7a1 (130424987): collagen type VII alpha [K16628]
gba2 (130419629): non-lysosomal glucosylceramidase [K17108; EC 3.2.1.45]
s100a10a (130415387): protein S100-A10 [K17274]
s100a10b (130432862): protein S100-A10 [K17274]
s100s (130415965): protein S100-A1 [K23758]
s100a1 (130432369): protein S100-A1 [K23758]
s100t (130433100): protein S100-A1 [K23758]
s100a11 (130415966): protein S100-A11/13 [K23765]
s100u (130415963): protein S100-A16 [K23768]
si:ch211-105c13.3 (130432608): protein S100-A16 [K23768]
cers3a (130413452): very-long-chain ceramide synthase / ultra-long-chain ceramide synthase [K24622; EC 2.3.1.297, 2.3.1.298]
cers3b (130435287): very-long-chain ceramide synthase / ultra-long-chain ceramide synthase [K24622; EC 2.3.1.297, 2.3.1.298]
kaznb (130410254): kazrin [K28344]
kazna (130439936): kazrin [K28344]
pkp3a (130414065): plakophilin 3 [K28841]
pkp3b (130439124): plakophilin 3 [K28841]
